Regulon: gene29159-v1.0-hybrid targets
Species: Fragaria vesca
Database: PlantRegMap
Method: promoter motif matches that lie in conserved elements or pass the FunTFBS conservation filter

Targets with a functional binding site (FunTFBS) (3):
gene13643-v1.0-hybrid, gene32187-v1.0-hybrid, gene09368-v1.0-hybrid

Targets with a motif in a conserved element (55):
gene00985-v1.0-hybrid, gene01434-v1.0-hybrid, gene03029-v1.0-hybrid, gene03658-v1.0-hybrid, gene04448-v1.0-hybrid, gene04946-v1.0-hybrid, gene05646-v1.0-hybrid, gene05805-v1.0-hybrid, gene06433-v1.0-hybrid, gene06434-v1.0-hybrid, gene07442-v1.0-hybrid, gene07922-v1.0-hybrid, gene07986-v1.0-hybrid, gene09542-v1.0-hybrid, gene09567-v1.0-hybrid, gene10247-v1.0-hybrid, gene10642-v1.0-hybrid, gene10841-v1.0-hybrid, gene11134-v1.0-hybrid, gene11407-v1.0-hybrid, gene11408-v1.0-hybrid, gene11859-v1.0-hybrid, gene12430-v1.0-hybrid, gene14015-v1.0-hybrid, gene14300-v1.0-hybrid,
gene14607-v1.0-hybrid, gene14608-v1.0-hybrid, gene15105-v1.0-hybrid, gene15170-v1.0-hybrid, gene16208-v1.0-hybrid, gene16739-v1.0-hybrid, gene17169-v1.0-hybrid, gene17423-v1.0-hybrid, gene17562-v1.0-hybrid, gene17593-v1.0-hybrid, gene18103-v1.0-hybrid, gene18107-v1.0-hybrid, gene18473-v1.0-hybrid, gene18755-v1.0-hybrid, gene19225-v1.0-hybrid, gene20956-v1.0-hybrid, gene20957-v1.0-hybrid, gene21007-v1.0-hybrid, gene21885-v1.0-hybrid, gene21905-v1.0-hybrid, gene21906-v1.0-hybrid, gene22075-v1.0-hybrid, gene22113-v1.0-hybrid, gene24622-v1.0-hybrid, gene27102-v1.0-hybrid,
gene27625-v1.0-hybrid, gene27987-v1.0-hybrid, gene28135-v1.0-hybrid, gene29224-v1.0-hybrid, gene30730-v1.0-hybrid
